L-threonine biosynthesis

Organism: Kalanchoe fedtschenkoi
Source: KfedtschenkoiCyc enzyme list, placed on PMN pathways by enzyme name (computationally predicted pathway/genome database)

Reaction steps:
1. L-homoserine + ATP => H+ + O-phospho-L-homoserine + ADP (EC 2.7.1.39; HOMOSERKIN-RXN)
   enzyme: homoserine kinase, encoded by Kaladp0016s0204
2. O-phospho-L-homoserine + H2O => phosphate + L-threonine (EC 4.2.3.1; THRESYN-RXN)
   enzyme: threonine synthase, encoded by Kaladp0011s0433, Kaladp0040s0071

Genes (3): Kaladp0016s0204, Kaladp0011s0433, Kaladp0040s0071

Identifier: HOMOSER-THRESYN-PWY
Pathway class: L-threonine Biosynthesis
Part of: superpathway of L-threonine biosynthesis; superpathway of L-isoleucine biosynthesis I; superpathway of L-lysine, L-threonine and L-methionine biosynthesis II
Linked pathways: L-threonine -> L-isoleucine biosynthesis I (from threonine); L-homoserine -> L-homoserine biosynthesis
Evidence in the reference record: experimental

Summary (from the reference record of this pathway):
General Background: The amino-acid L-aspartate is central to the synthesis of several other amino-acids (see superpathway of lysine, threonine and methionine biosynthesis II), amongst those is L-threonine. Although the pathway presented here starts from L-homoserine, the branch point in aspartate metabolism leading to threonine is O-phospho-L-homoserine. The conversion of L-homoserine into L-threonine involves two enzymes: homoserine kinase and threonine synthase. Both of these steps are catalyzed in the chloroplast.
